MapMan bin: Photosynthesis > photophosphorylation > photosystem II
Species: Hordeum vulgare
Database: MapMan bin assignment (PLAZA 5.0)
Identifier: 1.1.1
Parent bin: Photosynthesis > photophosphorylation
Child terms with annotated genes: Photosynthesis > photophosphorylation > photosystem II > LHC-II complex (29); Photosynthesis > photophosphorylation > photosystem II > PS-II complex (36); Photosynthesis > photophosphorylation > photosystem II > assembly (33); Photosynthesis > photophosphorylation > photosystem II > repair and reassembly cycle (28); Photosynthesis > photophosphorylation > photosystem II > photosynthetic acclimation (32)

Photosynthesis > photophosphorylation > photosystem II > LHC-II complex (29):
- Horvu_MOREX_1H01G505500
- Horvu_MOREX_1H01G574800
- Horvu_MOREX_1H01G575000
- Horvu_MOREX_1H01G575100
- Horvu_MOREX_1H01G575200
- Horvu_MOREX_1H01G575300
- Horvu_MOREX_2H01G272200
- Horvu_MOREX_2H01G275400
- Horvu_MOREX_2H01G477900
- Horvu_MOREX_4H01G098500
- Horvu_MOREX_5H01G300000
- Horvu_MOREX_5H01G486700
- Horvu_MOREX_5H01G516400
- Horvu_MOREX_5H01G643400
- Horvu_MOREX_5H01G643500
- Horvu_MOREX_5H01G643600
- Horvu_MOREX_5H01G643700
- Horvu_MOREX_5H01G643800
- Horvu_MOREX_5H01G643900
- Horvu_MOREX_6H01G109300
- Horvu_MOREX_6H01G109400
- Horvu_MOREX_6H01G109500
- Horvu_MOREX_6H01G109600
- Horvu_MOREX_6H01G109700
- Horvu_MOREX_6H01G109800
- Horvu_MOREX_6H01G583700
- Horvu_MOREX_7H01G228800
- Horvu_MOREX_7H01G228900
- Horvu_MOREX_7H01G353000

Photosynthesis > photophosphorylation > photosystem II > PS-II complex (36):
Horvu_MOREX_1H01G499300, Horvu_MOREX_1H01G499500, Horvu_MOREX_1H01G503400, Horvu_MOREX_1H01G503500, Horvu_MOREX_2H01G125500, Horvu_MOREX_2H01G292800, Horvu_MOREX_2H01G351800, Horvu_MOREX_2H01G364600, Horvu_MOREX_2H01G364700, Horvu_MOREX_2H01G366300, Horvu_MOREX_2H01G371700, Horvu_MOREX_2H01G372000, Horvu_MOREX_2H01G372400, Horvu_MOREX_2H01G420400, Horvu_MOREX_2H01G420800, Horvu_MOREX_2H01G501700, Horvu_MOREX_2H01G758900, Horvu_MOREX_2H01G759000, Horvu_MOREX_2H01G759100, Horvu_MOREX_2H01G761500, Horvu_MOREX_2H01G761900, Horvu_MOREX_2H01G762000, Horvu_MOREX_2H01G762200, Horvu_MOREX_3H01G458600, Horvu_MOREX_3H01G645000,
Horvu_MOREX_4H01G376200, Horvu_MOREX_4H01G376400, Horvu_MOREX_5H01G017700, Horvu_MOREX_5H01G017800, Horvu_MOREX_5H01G018000, Horvu_MOREX_6H01G102900, Horvu_MOREX_6H01G290400, Horvu_MOREX_6H01G291100, Horvu_MOREX_6H01G538400, Horvu_MOREX_7H01G427300, Horvu_MOREX_Un01G110100

Photosynthesis > photophosphorylation > photosystem II > assembly (33):
- Horvu_MOREX_1H01G069900
- Horvu_MOREX_7H01G725400
- Horvu_MOREX_7H01G502800
- Horvu_MOREX_7H01G728700
- Horvu_MOREX_4H01G428800
- Horvu_MOREX_5H01G134200
- Horvu_MOREX_3H01G306200
- Horvu_MOREX_1H01G573900
- Horvu_MOREX_6H01G054700
- Horvu_MOREX_2H01G555800
- Horvu_MOREX_5H01G701800
- Horvu_MOREX_4H01G482900
- Horvu_MOREX_1H01G311900
- Horvu_MOREX_2H01G141900
- Horvu_MOREX_Un01G050600
- Horvu_MOREX_5H01G189800
- Horvu_MOREX_3H01G140500
- Horvu_MOREX_2H01G275300
- Horvu_MOREX_7H01G628800
- Horvu_MOREX_7H01G352600
- Horvu_MOREX_7H01G573900
- Horvu_MOREX_3H01G568000
- Horvu_MOREX_1H01G390600
- Horvu_MOREX_7H01G469100
- Horvu_MOREX_5H01G395000
- Horvu_MOREX_2H01G450600
- Horvu_MOREX_4H01G098900
- Horvu_MOREX_6H01G095300
- Horvu_MOREX_6H01G594500
- Horvu_MOREX_6H01G092400
- Horvu_MOREX_3H01G530900
- Horvu_MOREX_4H01G271400
- Horvu_MOREX_3H01G547600

Photosynthesis > photophosphorylation > photosystem II > repair and reassembly cycle (28):
- Horvu_MOREX_7H01G741700
- Horvu_MOREX_7H01G373700
- Horvu_MOREX_6H01G319600
- Horvu_MOREX_1H01G449200
- Horvu_MOREX_5H01G367600
- Horvu_MOREX_2H01G357400
- Horvu_MOREX_Un01G066600
- Horvu_MOREX_1H01G292900
- Horvu_MOREX_1H01G427600
- Horvu_MOREX_4H01G350500
- Horvu_MOREX_5H01G367500
- Horvu_MOREX_5H01G366700
- Horvu_MOREX_5H01G367200
- Horvu_MOREX_1H01G427500
- Horvu_MOREX_7H01G640700
- Horvu_MOREX_7H01G216000
- Horvu_MOREX_5H01G367100
- Horvu_MOREX_4H01G353400
- Horvu_MOREX_5H01G366600
- Horvu_MOREX_4H01G004100
- Horvu_MOREX_1H01G427900
- Horvu_MOREX_Un01G079100
- Horvu_MOREX_1H01G427800
- Horvu_MOREX_4H01G376900
- Horvu_MOREX_5H01G367300
- Horvu_MOREX_4H01G376800
- Horvu_MOREX_5H01G367400
- Horvu_MOREX_5H01G366800

Photosynthesis > photophosphorylation > photosystem II > photosynthetic acclimation (32):
- Horvu_MOREX_1H01G328000
- Horvu_MOREX_1H01G444200
- Horvu_MOREX_1H01G445500
- Horvu_MOREX_1H01G506000
- Horvu_MOREX_2H01G319200
- Horvu_MOREX_2H01G410500
- Horvu_MOREX_2H01G412900
- Horvu_MOREX_2H01G471600
- Horvu_MOREX_2H01G659600
- Horvu_MOREX_2H01G718800
- Horvu_MOREX_3H01G111900
- Horvu_MOREX_3H01G291900
- Horvu_MOREX_3H01G304100
- Horvu_MOREX_3H01G441800
- Horvu_MOREX_3H01G507400
- Horvu_MOREX_3H01G594500
- Horvu_MOREX_4H01G033500
- Horvu_MOREX_4H01G287500
- Horvu_MOREX_4H01G318300
- Horvu_MOREX_5H01G128100
- Horvu_MOREX_5H01G405500
- Horvu_MOREX_6H01G330900
- Horvu_MOREX_6H01G451700
- Horvu_MOREX_6H01G481900
- Horvu_MOREX_7H01G201400
- Horvu_MOREX_7H01G244100
- Horvu_MOREX_7H01G375700
- Horvu_MOREX_7H01G389600
- Horvu_MOREX_7H01G429300
- Horvu_MOREX_7H01G429400
- Horvu_MOREX_7H01G565000
- Horvu_MOREX_7H01G573300
